A KEGG organism pathway
Organism: Aureibaculum algae (Prokaryotes > Bacteria > Bacteroidota > Aureibaculum)
Derived from the reference map by orthology, which does not show that the pathway is active here.

Reaction sequence 1
1. Tetrahydrofolate <=> 5,10-Methylenetetrahydrofolate. 5,10-Methylenetetrahydrofolate + Glycine + H2O <=> Tetrahydrofolate + L-Serine (R00945, EC 2.1.2.1). Catalysed by glycine hydroxymethyltransferase: FF125_11985.
2. 5,10-Methylenetetrahydrofolate <=> 5,10-Methenyltetrahydrofolate. 5,10-Methylenetetrahydrofolate + NADP+ <=> 5,10-Methenyltetrahydrofolate + NADPH (R01220, EC 1.5.1.5). Catalysed by methylenetetrahydrofolate dehydrogenase (NADP+) / methenyltetrahydrofolate cyclohydrolase: FF125_15725.
3. 5,10-Methenyltetrahydrofolate <=> 10-Formyltetrahydrofolate. 5,10-Methenyltetrahydrofolate + H2O <=> 10-Formyltetrahydrofolate + H+ (R01655, EC 3.5.4.9). Catalysed by methylenetetrahydrofolate dehydrogenase (NADP+) / methenyltetrahydrofolate cyclohydrolase: FF125_15725.
4. 10-Formyltetrahydrofolate <=> Tetrahydrofolate. Tetrahydrofolate + Formate + ATP <=> ADP + Orthophosphate + 10-Formyltetrahydrofolate (R00943, EC 6.3.4.3). Catalysed by formate--tetrahydrofolate ligase: FF125_20240.

Reaction sequence 2
1. L-Methionine => S-Adenosyl-L-methionine. Orthophosphate + Diphosphate + S-Adenosyl-L-methionine <=> ATP + L-Methionine + H2O (R00177, EC 2.5.1.6). Catalysed by S-adenosylmethionine synthetase: FF125_19215.
2. S-Adenosyl-L-methionine => S-Adenosyl-L-homocysteine. S-Adenosyl-L-methionine + DNA cytosine <=> S-Adenosyl-L-homocysteine + 5-Methylcytosine in DNA (R04858, EC 2.1.1.37). Catalysed by DNA (cytosine-5)-methyltransferase 1: dcm (FF125_16905).
3. S-Adenosyl-L-homocysteine => L-Homocysteine. S-Adenosyl-L-homocysteine + H2O <=> Adenosine + L-Homocysteine (R00192, EC 3.13.2.1). Catalysed by adenosylhomocysteinase: FF125_20700.
4. L-Serine + L-Homocysteine => L-Cystathionine. L-Serine + L-Homocysteine <=> L-Cystathionine + H2O (R01290, EC 4.2.1.22). Catalysed by cystathionine beta-synthase: FF125_05210, FF125_15510.

Further reactions
5-Methyltetrahydrofolate <=> Tetrahydrofolate. 5-Methyltetrahydrofolate + L-Homocysteine <=> Tetrahydrofolate + L-Methionine (R00946, EC 2.1.1.13). Catalysed by 5-methyltetrahydrofolate--homocysteine methyltransferase: metH (FF125_19115), FF125_19125.
Tetrahydrofolate <=> 5,10-Methylenetetrahydrofolate. [Protein]-S8-aminomethyldihydrolipoyllysine + Tetrahydrofolate <=> Dihydrolipoylprotein + 5,10-Methylenetetrahydrofolate + Ammonia (R04125, EC 2.1.2.10). Catalysed by glycine cleavage system T protein (aminomethyltransferase): gcvT (FF125_10200).
5,10-Methylenetetrahydrofolate <=> Dihydrofolate. dUMP + 5,10-Methylenetetrahydrofolate <=> Dihydrofolate + dTMP (R02101, EC 2.1.1.45). Catalysed by thymidylate synthase: FF125_03285.
Dihydrofolate <=> Tetrahydrofolate. Tetrahydrofolate + NAD+ <=> Dihydrofolate + NADH + H+ (R00936, EC 1.5.1.3). Catalysed by dihydrofolate reductase: FF125_03260.
Dihydrofolate <=> Tetrahydrofolate. Tetrahydrofolate + NADP+ <=> Dihydrofolate + NADPH + H+ (R00939, EC 1.5.1.3). Catalysed by dihydrofolate reductase: FF125_03260.
5,10-Methylenetetrahydrofolate => 5-Methyltetrahydrofolate. 5-Methyltetrahydrofolate + NAD+ <=> 5,10-Methylenetetrahydrofolate + NADH + H+ (R07168, EC 1.5.1.54). Catalysed by methylenetetrahydrofolate reductase (NADH): metF (FF125_19105).
5,10-Methenyltetrahydrofolate => Folinic acid. Folinic acid <=> 5,10-Methenyltetrahydrofolate + H2O (R02300, EC 2.1.2.10). Catalysed by glycine cleavage system T protein (aminomethyltransferase): gcvT.
5,10-Methenyltetrahydrofolate <=> 5-Formiminotetrahydrofolate. 5-Formiminotetrahydrofolate + H+ <=> 5,10-Methenyltetrahydrofolate + Ammonia (R02302, EC 4.3.1.4). Catalysed by glutamate formiminotransferase / formiminotetrahydrofolate cyclodeaminase: ftcD (FF125_14935).
5-Formiminotetrahydrofolate <=> Tetrahydrofolate. 5-Formiminotetrahydrofolate + L-Glutamate <=> Tetrahydrofolate + N-Formimino-L-glutamate (R02287, EC 2.1.2.5). Catalysed by glutamate formiminotransferase / formiminotetrahydrofolate cyclodeaminase: ftcD.
5,10-Methenyltetrahydrofolate => Tetrahydrofolate. 5'-Phosphoribosylglycinamide + 5,10-Methenyltetrahydrofolate + H2O <=> 5'-Phosphoribosyl-N-formylglycinamide + Tetrahydrofolate (R04326, EC 2.1.2.2). Catalysed by phosphoribosylglycinamide formyltransferase 1: FF125_01210.
Folinic acid => Tetrahydrofolate. Folinic acid + L-Glutamate <=> Tetrahydrofolate + N-Formyl-L-glutamate (R03189, EC 2.1.2.5). Catalysed by glutamate formiminotransferase / formiminotetrahydrofolate cyclodeaminase: ftcD.
10-Formyltetrahydrofolate => Tetrahydrofolate. 10-Formyltetrahydrofolate + H2O <=> Formate + Tetrahydrofolate (R00944, EC 3.5.1.10). Catalysed by formyltetrahydrofolate deformylase: purU (FF125_05595).
10-Formyltetrahydrofolate <=> Tetrahydrofolate. 10-Formyltetrahydrofolate + 5'-Phosphoribosylglycinamide <=> Tetrahydrofolate + 5'-Phosphoribosyl-N-formylglycinamide (R04325, EC 2.1.2.2). Catalysed by phosphoribosylglycinamide formyltransferase 1: FF125_01210.
10-Formyltetrahydrofolate <=> Tetrahydrofolate. 10-Formyltetrahydrofolate + 1-(5'-Phosphoribosyl)-5-amino-4-imidazolecarboxamide <=> Tetrahydrofolate + 1-(5'-Phosphoribosyl)-5-formamido-4-imidazolecarboxamide (R04560, EC 2.1.2.3). Catalysed by phosphoribosylaminoimidazolecarboxamide formyltransferase / IMP cyclohydrolase: purH (FF125_05050).
Folate => Tetrahydrofolate. Tetrahydrofolate + 2 NAD+ <=> Folate + 2 NADH + 2 H+ (R00937, EC 1.5.1.3). Catalysed by dihydrofolate reductase: FF125_03260.
Folate => Tetrahydrofolate. Tetrahydrofolate + 2 NADP+ <=> Folate + 2 NADPH + 2 H+ (R00940, EC 1.5.1.3). Catalysed by dihydrofolate reductase: FF125_03260.
Folate <=> Dihydrofolate. Dihydrofolate + NAD+ <=> Folate + NADH + H+ (R02235, EC 1.5.1.3). Catalysed by dihydrofolate reductase: FF125_03260.
Folate <=> Dihydrofolate. Dihydrofolate + NADP+ <=> Folate + NADPH + H+ (R02236, EC 1.5.1.3). Catalysed by dihydrofolate reductase: FF125_03260.

Other genes on the map
gcvP (FF125_05855): aminomethyl-transferring glycine dehydrogenase [K00281; EC 1.4.4.2]
lpdA (FF125_06080): dihydrolipoyl dehydrogenase [K00382; EC 1.8.1.4]
lpdA (FF125_17795): dihydrolipoyl dehydrogenase [K00382; EC 1.8.1.4]
gcvH (FF125_03410): glycine cleavage system protein GcvH [K02437]

Name of this pathway: One carbon pool by folate - Aureibaculum algae
KEGG pathway fbe00670
Class: Metabolism > Metabolism of cofactors and vitamins

Modules complete in this genome
Methionine degradation (M00035)
C1-unit interconversion, prokaryotes (M00140)
Glycine cleavage system (M00621)
